Organism: Rattus norvegicus (translated from human by orthology)

Regulation collected from pathway and interaction resources:
[this gene product] ([this gene product]) acts on [this gene product] [Baccin2019; PMID 12126230]
Sox10 (Transcription factor SOX-10) activates [this gene product] [SPIKE; PMID 16822525]
Sox10 (Transcription factor SOX-10) induces transcription of [this gene product] [ExTRI, GEREDB, HOCOMOCO, NTNU.Curated, TFactS, TFe, TRRUST, DoRothEA confidence A; PMID 16822525, 20695017]

Target: Gjc2
Identifier: Q80XF7
Protein name: Gap junction gamma-2 protein